Solute transport > carrier-mediated transport > MOP superfamily > MATE family > metabolite transporter (EDS5)
Tarenaya hassleriana, MapMan bin assignment (PLAZA 5.0)

Identifier: 24.2.4.1.2
Parent bin: Solute transport > carrier-mediated transport > MOP superfamily > MATE family

Genes assigned to this bin (3):
- THA.LOC104807760
- THA.LOC104807762
- THA.LOC104807764
